Organism: Erythrobacter neustonensis. Proteins placed by automatic annotation (unreviewed entries).

Sub-pathway: heme O from protoheme
Step 1 of 1: heme o synthase (EC 2.5.1.141). Genes: ctaB (A9D12_09785, A0A192D8B3)
  heme b + (2E,6E)-farnesyl diphosphate + H2O = Fe(II)-heme o + diphosphate [RHEA:28070]

Pathway: heme O biosynthesis (porphyrin-containing compound metabolism) in Erythrobacter neustonensis.
